Organism: Methylophilales bacterium MBRS-H7. Proteins placed by automatic annotation (unreviewed entries).

Sub-pathway: L-seryl-tRNA(Sec) from L-serine and tRNA(Sec)
Step 1 of 1: serine--tRNA ligase (EC 6.1.1.11). Genes: serS (VI33_00785, A0A0H4IZY3)
  tRNA(Ser) + L-serine + ATP = L-seryl-tRNA(Ser) + AMP + diphosphate + H(+) [RHEA:12292]
  tRNA(Sec) + L-serine + ATP = L-seryl-tRNA(Sec) + AMP + diphosphate + H(+) [RHEA:42580]

Pathway: selenocysteinyl-tRNA(Sec) biosynthesis (aminoacyl-trna biosynthesis) in Methylophilales bacterium MBRS-H7.
